L-tryptophan degradation via kynurenine pathway in Pachysolen tannophilus NRRL Y-2460

Class: Amino-acid degradation. Proteins placed by automatic annotation (unreviewed entries).

Sub-pathway: L-kynurenine from L-tryptophan
Step 2 of 2: arylformamidase (EC 3.5.1.9). Genes: BNA7 (PACTADRAFT_74724, A0A1E4TZS1)
  N-formyl-L-kynurenine + H2O = L-kynurenine + formate + H(+) [RHEA:13009]
